Organism: Cruoricaptor ignavus M1214, genome GCF_014961145.1 (Bacteroidota); 1 of 24 orthologous groups of one pathway present.

- PduO, Cob(II)alamin adenosyltransferase (COG2096; EC 2.5.1.17): IMZ16_RS03165 (WP_193440459.1, 187 aa)
Not found in this genome: CysG (COG0007), CobF (COG2243), CobJ (COG1010), CobM (COG2875), CobK (COG2099), CobL (COG2241), CobL (COG2242), CobH (COG2082), CobB (COG1797), CobN (COG1429), CobT2 (COG4547), BtuR (COG2109), CobQ (COG1492), CbiB (COG1270), CobY (COG2266), CobU (COG2087), CobS (COG0368), CbiK (COG4822), SirB (COG2138), CbiG (COG2073), CbiD (COG1903), CobT (COG2038), CbiZ (COG1865)

Pathway or system: Cobalamine/B12 biosynthesis.
